Thiamine biosynthesis in Actinotalea JY-7876

Genome GCF_014042015.1 (Actinomycetota); 2 of 11 orthologous groups present.

- ThiD, Hydroxymethylpyrimidine/phosphomethylpyrimidine kinase (COG0351; EC 2.7.1.49;EC 2.7.4.7): H2O74_RS05135 (WP_182113424.1, 263 aa)
  4-amino-5-hydroxymethyl-2-methylpyrimidine + ATP = 4-amino-2-methyl-5-(phosphooxymethyl)pyrimidine + ADP + H(+); 4-amino-2-methyl-5-(phosphooxymethyl)pyrimidine + ATP = 4-amino-2-methyl-5-(diphosphooxymethyl)pyrimidine + ADP
- ThiL, Thiamine monophosphate kinase (COG0611; EC 2.7.4.16): H2O74_RS10550 (WP_182111546.1, 332 aa)
  thiamine phosphate + ATP = thiamine diphosphate + ADP
Not found in this genome: ThiC (COG0422), ThiS (COG2104), ThiE (COG0352), ThiI (COG0301), ThiG (COG2022), ThiH (COG1060), ThiM (COG2145), ThiN (COG1564), ThiR (COG1992)
